# Amino acid metabolism > biosynthesis > pyruvate family > alanine

Organism: Ostreococcus lucimarinus
Source: MapMan bin assignment (Mercator4 X4, Ensembl Plants 39)

Amino acid metabolism > biosynthesis > pyruvate family > alanine > alanine aminotransferase (1):
OSTLU_30612

Identifier: 4.1.3.1
Parent bin: Amino acid metabolism > biosynthesis > pyruvate family
Child terms with annotated genes: Amino acid metabolism > biosynthesis > pyruvate family > alanine > alanine aminotransferase (1)
